Subunit: CCT7
Organism: Homo sapiens

Predicted complexes listed under this subunit:
KLHDC8B, CCT7, DCAF13, ARFGEF2 [hu.MAP2]
GNB5, GNB2, PDCL, KLHDC8B, CCT7 [hu.MAP2]
CCT5, CCT3, DCAF12, FBXW8, DCAF5, CCT7, DCAF13, DTL [hu.MAP3]